One subsystem of AGORA2 Enterococcus faecalis ERR2221313, a genome-scale metabolic model of Enterococcus faecalis ERR2221313, version 2.01: 12 reactions and 5 genes.

reaction | equation | compartment | EC | gene rule | PMID
1-deoxy-D-xylulose 5-phosphate synthase | Glyceraldehyde 3-phosphate + H+ + Pyruvate => CO2 + 1-deoxy-D-xylulose 5-phosphate | cytosol | 4.1.3.37 | - | -
1-deoxy-D-xylulose reductoisomerase | 1-deoxy-D-xylulose 5-phosphate + H+ + NADPH => 2-C-methyl-D-erythritol 4-phosphate + NADP+ | cytosol | 1.1.1.267 | - | -
2-C-methyl-D-erythritol 4-phosphate cytidylyltransferase | 2-C-methyl-D-erythritol 4-phosphate + CTP + H+ => 4-(cytidine 5-diphospho)-2-C-methyl-D-erythritol + Diphosphate | cytosol | 2.7.7.60 | - | -
4-(cytidine 5-diphospho)-2-C-methyl-D-erythritol kinase | 4-(cytidine 5-diphospho)-2-C-methyl-D-erythritol + ATP => 2-phospho-4-(cytidine 5-diphospho)-2-C-methyl-D-erythritol + ADP + H+ | cytosol | 2.7.1.148 | ERR2221313.contigs.RAST.CDS.2025 | -
2-C-methyl-D-erythritol 2,4-cyclodiphosphate synthase | 2-phospho-4-(cytidine 5-diphospho)-2-C-methyl-D-erythritol => 2-C-methyl-D-erythritol 2,4-cyclodiphosphate + CMP | cytosol | 4.6.1.12 | ERR2221313.contigs.RAST.CDS.2034 | -
2C-methyl-D-erythritol 2,4 cyclodiphosphate dehydratase | 2-C-methyl-D-erythritol 2,4-cyclodiphosphate + NADH => 1-hydroxy-2-methyl-2-(E)-butenyl 4-diphosphate + H2O + NAD+ | cytosol | 1.17.7.1 | - | -
1-hydroxy-2-methyl-2-(E)-butenyl 4-diphosphate reductase (dmpp) | 1-hydroxy-2-methyl-2-(E)-butenyl 4-diphosphate + H+ + NADH => Dimethylallyl diphosphate + H2O + NAD+ | cytosol | 1.17.1.2 | - | -
geranylgeranyltranstransferase | 2-trans,6-trans,10-trans-geranylgeranyl diphosphate(3-) + Isopentenyl diphosphate => all-trans-Pentaprenyl diphosphate + Diphosphate | cytosol | 2.5.1.81 | (ERR2221313.contigs.RAST.CDS.1602 or ERR2221313.contigs.RAST.CDS.11) or ERR2221313.contigs.RAST.CDS.12 | -
trans-pentaprenyltranstransferase | Isopentenyl diphosphate + all-trans-Pentaprenyl diphosphate => all-trans-Hexaprenyl diphosphate + Diphosphate | cytosol | 2.5.1.90 | (ERR2221313.contigs.RAST.CDS.11 or ERR2221313.contigs.RAST.CDS.1602) or ERR2221313.contigs.RAST.CDS.12 | -
trans-hexaprenyltranstransferase | all-trans-Hexaprenyl diphosphate + Isopentenyl diphosphate => all-trans-Heptaprenyl diphosphate + Diphosphate | cytosol | 2.5.1.30 | (ERR2221313.contigs.RAST.CDS.11 or ERR2221313.contigs.RAST.CDS.1602) and ERR2221313.contigs.RAST.CDS.12 | -
all-trans-Heptaprenyltransferase | all-trans-Heptaprenyl diphosphate + Isopentenyl diphosphate => all-trans-Octaprenyl diphosphate + Diphosphate | cytosol | 2.5.1.90 | - | -
prenyl transferase | Farnesyl diphosphate + 4 Isopentenyl diphosphate => all-trans-Heptaprenyl diphosphate + 4 Diphosphate | cytosol | 2.5.1.30 | - | -

Genes: ERR2221313.contigs.RAST.CDS.2025, ERR2221313.contigs.RAST.CDS.1602, ERR2221313.contigs.RAST.CDS.11, ERR2221313.contigs.RAST.CDS.12, ERR2221313.contigs.RAST.CDS.2034

Subsystem: Terpenoid backbone biosynthesis